EMBL GEMs Sphaerochaeta pleomorpha str Grapes: Pyrimidine metabolism
Organism: Sphaerochaeta pleomorpha str Grapes
6 reactions and 5 genes.
The model file names no subsystems; reactions are grouped by the subsystem or pathway that their identifiers have in BiGG, VMH, KEGG or MetaCyc, so a group may be only a fragment of its pathway.

1. DCMP deaminase (DCMPDA), EC 3.5.4.12
   DCMP + H+ + H2O <-> DUMP + Ammonium  (cytosol)
   Genes: WP_014270057.1

2. Thymidylate synthase (FAD dependent) (TMDS3), EC 2.1.1.148
   DUMP + H+ + 5,10-Methylenetetrahydrofolate + NADPH -> DTMP + NADP+ + 5,6,7,8-Tetrahydrofolate  (cytosol)
   Genes: WP_014269903.1

3. Pyrimidine-nucleoside phosphorylase (cytosine) (PYNP1), EC 2.4.2.2
   Cytosine + Alpha-D-Ribose 1-phosphate -> Cytidine + Phosphate  (cytosol)

4. ITP:cytidine 5'-phosphotransferase (ITCY), EC 2.7.1.48
   Cytidine + ITP -> CMP + H+ + IDP  (cytosol)
   Genes: WP_041385425.1

5. Pyruvate kinase(5) (PYK5), EC 2.7.1.40
   H+ + IDP + Phosphoenolpyruvate -> ITP + Pyruvate  (cytosol)
   Genes: WP_014270860.1

6. Uridine kinase (ITP:Uridine) (URIK3), EC 2.7.1.48
   ITP + Uridine -> H+ + IDP + UMP  (cytosol)
   Genes: WP_014270817.1 or WP_041385425.1

Genes: WP_014270057.1, WP_041385425.1, WP_014270860.1, WP_014269903.1, WP_014270817.1